L-proline biosynthesis in Actinomadura chibensis

Class: Amino-acid biosynthesis. Proteins placed by automatic annotation (unreviewed entries).

Sub-pathway: L-glutamate 5-semialdehyde from L-glutamate
Step 1 of 2: glutamate 5-kinase (EC 2.7.2.11). Genes: proB (FXF69_37720, A0A5D0NA90)
  L-glutamate + ATP = L-glutamyl 5-phosphate + ADP [RHEA:14877]
Step 2 of 2: glutamate-5-semialdehyde dehydrogenase (EC 1.2.1.41). Genes: proA (FXF69_37725, A0A5D0NA55)
  L-glutamate 5-semialdehyde + phosphate + NADP(+) = L-glutamyl 5-phosphate + NADPH + H(+) [RHEA:19541]

Sub-pathway: L-proline from L-glutamate 5-semialdehyde
Step 1 of 1: pyrroline-5-carboxylate reductase (EC 1.5.1.2). Genes: proC (FXF69_06295, A0A5D0NW61)
  L-proline + NADP(+) = (S)-1-pyrroline-5-carboxylate + NADPH + 2 H(+) [RHEA:14109]
  L-proline + NAD(+) = (S)-1-pyrroline-5-carboxylate + NADH + 2 H(+) [RHEA:14105]

Not placed at a step:
Other members. Genes: rocD (FXF69_15385, A0A5D0NPR6)
